A KEGG organism pathway
Organism: Chryseobacterium manosquense (Prokaryotes > Bacteria > Bacteroidota > Chryseobacterium)
Derived from the reference map by orthology, which does not show that the pathway is active here.
Only part of this genome's gene assignments is listed here.

Genes
  H0S70_10790: bifunctional UDP-N-acetylmuramoyl-tripeptide:D-alanyl-D-alanine ligase/alanine racemase [K01798; EC 5.1.1.1, 6.3.2.10]
  murF (H0S70_00800): UDP-N-acetylmuramoyl-tripeptide--D-alanyl-D-alanine ligase [K01929; EC 6.3.2.10]
  murG (H0S70_10475): UDP-N-acetylglucosamine--N-acetylmuramyl-(pentapeptide) pyrophosphoryl-undecaprenol N-acetylglucosamine transferase [K02563; EC 2.4.1.227]

This pathway is Vancomycin resistance - Chryseobacterium manosquense.
KEGG pathway cmaq01502
Class: Human Diseases > Drug resistance: antimicrobial
